Pathway: Proximal tubule bicarbonate reclamation - Bos mutus (wild yak)
KEGG pathway bom04964
Organism: Bos mutus (wild yak) (Eukaryotes > Animals > Mammals > Artiodactyla)
The steps and any description are KEGG's general ones. This genome's genes are matched to them by orthology.
Class: Organismal Systems > Excretory system

One of the major tasks of the renal proximal tubule (PT) is to secrete acid into the tubule lumen, thereby reabsorbing approximately 80% of the filtered bicarbonate (HCO3(-)), as well as generating "new HCO3(-)" for regulating blood pH. In the tubular lumen, filtered HCO3(-) combines with H(+) in a reaction catalyzed by CA IV. The CO2 thus produced rapidly diffuses into the tubular cells and is combined with water to produce intracellular H(+) and HCO3(-), catalyzed by soluble cytoplasmic CA II. HCO3(-) is then cotransported with Na(+) into blood via the NBC-1. The intracellular H(+) produced by CA II is secreted into the tubular lumen predominantly via the NHE-3. The PT creates the "new HCO3(-)" by taking glutamine and metabolizing it to two molecules each of NH4(+) and HCO3(-). The NH4(+) is excreted into the tubular lumen, and the HCO3(-) , which is "new HCO3(-) ," is returned to the blood, where it replaces the HCO3(-) lost earlier in the titration of nonvolatile acids.

Genes:
  MDH1 (102270407): malate dehydrogenase, cytoplasmic [K00025; EC 1.1.1.37]
  GLUD1 (102270751): glutamate dehydrogenase 1 [K00261; EC 1.4.1.3]
  GLS2 (102279390): glutaminase 2 [K01425; EC 3.5.1.2]
  GLS (102283226): glutaminase [K01425; EC 3.5.1.2]
  FXYD2 (102275041): FXYD domain containing ion transport regulator 2 [K01538]
  ATP1A3 (102270922): ATPase Na+/K+ transporting subunit alpha 3 [K01539; EC 7.2.2.13]
  ATP1A2 (102271837): ATPase Na+/K+ transporting subunit alpha 2 [K01539; EC 7.2.2.13]
  ATP1A4 (102272122): ATPase Na+/K+ transporting subunit alpha 4 [K01539; EC 7.2.2.13]
  ATP1A1 (102287260): ATPase Na+/K+ transporting subunit alpha 1 [K01539; EC 7.2.2.13]
  ATP1B1 (102270497): ATPase Na+/K+ transporting subunit beta 1 [K01540]
  ATP1B3 (102270637): ATPase Na+/K+ transporting subunit beta 3 [K01540]
  ATP1B2 (102272087): ATPase Na+/K+ transporting subunit beta 2 [K01540]
  ATP1B4 (102282617): ATPase Na+/K+ transporting family member beta 4 [K01540]
  PCK2 (102265930): phosphoenolpyruvate carboxykinase [GTP], mitochondrial [K01596; EC 4.1.1.32]
  PCK1 (102271756): LOW QUALITY PROTEIN: phosphoenolpyruvate carboxykinase, cytosolic [GTP] [K01596; EC 4.1.1.32]
  AQP1 (102270067): aquaporin 1 (Colton blood group) [K09864]
  SLC9A3 (102274000): solute carrier family 9 member A3 [K12040]
  SLC4A4 (102268544): solute carrier family 4 member 4 [K13575]
  SLC38A3 (102274363): solute carrier family 38 member 3 [K13576]
  SLC25A10 (102283905): solute carrier family 25 member 10 [K13577]
  CA2 (102266781): carbonic anhydrase 2 [K18245; EC 4.2.1.1]
  CA4 (102270568): carbonic anhydrase 4 [K18246; EC 4.2.1.1]
